Protein lipoylation via endogenous pathway in Mycolicibacterium celeriflavum

Class: Protein modification. Proteins placed by automatic annotation (unreviewed entries).

Sub-pathway: protein N(6)-(lipoyl)lysine from octanoyl-[acyl-carrier-protein]
Step 1 of 2: lipoyl(octanoyl) transferase (EC 2.3.1.181). Genes: lipB (MCEL_03860, A0A1X0BZG9)
  octanoyl-[ACP] + L-lysyl-[protein] = N(6)-octanoyl-L-lysyl-[protein] + holo-[ACP] + H(+) [RHEA:17665]
Step 2 of 2: lipoyl synthase (EC 2.8.1.8). Genes: lipA (MCEL_03850, A0A1X0BZH0)
  [[Fe-S] cluster scaffold protein carrying a second [4Fe-4S](2+) cluster] + N(6)-octanoyl-L-lysyl-[protein] + 2 oxidized [2Fe-2S]-[ferredoxin] + 2 S-adenosyl-L-methionine + 4 H(+) = [[Fe-S] cluster scaffold protein] + N(6)-[(R)-dihydrolipoyl]-L-lysyl-[protein] + 4 Fe(3+) + 2 hydrogen sulfide + 2 5'-deoxyadenosine + 2 L-methionine + 2 reduced [2Fe-2S]-[ferredoxin] [RHEA:16585]
